Phytohormone action > jasmonic acid > biosynthesis > OPC-8:CoA synthetase (ACS)
Cucumis sativus L., MapMan bin assignment (PLAZA 5.0)

Identifier: 11.7.1.7
Parent bin: Phytohormone action > jasmonic acid > biosynthesis

Genes assigned to this bin (1):
- CsaV3_4G037110
